Organism: Massilia psychrophila. Proteins placed by automatic annotation (unreviewed entries).

Sub-pathway: UMP from uracil
Step 1 of 1: uracil phosphoribosyltransferase (EC 2.4.2.9). Genes: upp (CR103_04920, A0A2G8T486)
  UMP + diphosphate = 5-phospho-alpha-D-ribose 1-diphosphate + uracil [RHEA:13017]

Pathway: UMP biosynthesis via salvage pathway (pyrimidine metabolism) in Massilia psychrophila.
